# Tmem235
Organism: Rattus norvegicus (translated from human by orthology)
Evidence: text mining, prediction, high-throughput screens or automatic expansion of pathway diagrams; not curated as such by hand
Identifier: M0R4D0

Text-mined or predicted regulation:
1. Transcription factors without a cited paper, each regulates transcription of Tmem235: Egr1, Fos, Hnf4a [PAZAR, DoRothEA confidence D]